Pathway: Monobactam biosynthesis - Vigna umbellata (ricebean)
KEGG pathway vum00261
Organism: Vigna umbellata (ricebean) (Eukaryotes > Plants > Eudicots > Pea family)
The steps and any description are KEGG's general ones. This genome's genes are matched to them by orthology.
Class: Metabolism > Biosynthesis of other secondary metabolites

Monobactams are beta-lactam antibiotics containing a monocyclic beta-lactam nucleus, which is structurally different from penicillin and cephalosporin core structures with another fused ring. This diagram shows biosynthesis of nocardicin A, a naturally occurring monobactam, via the pentapeptide formed by condensation of L-4-hydroxyphenylglycine (L-pHPG), L-arginine and L-serine. Other naturally occurring monobactams are also shown but the biosynthetic pathway is not yet fully characterized. Sulfazecin and other 3-aminomonobactamic acid derivatives are derived from serine or threonine, and tabtoxinine-beta-lactam is a phytotoxin. Aztreonam, a synthetic monobactam originally isolated as SQ 26,180 from Chromobacterium violaceum, is the first clinically used monobactam.

## Reactions
- L-Aspartate => 4-Phospho-L-aspartate. ATP + L-Aspartate <=> ADP + 4-Phospho-L-aspartate (R00480, EC 2.7.2.4). Catalysed by aspartate kinase: 124841104; bifunctional aspartokinase / homoserine dehydrogenase 1: 124823890, 124839709, LOC124832055 (124832055).
- Sulfate => Adenylyl sulfate. ATP + Sulfate <=> Diphosphate + Adenylyl sulfate (R00529, EC 2.7.7.4). Catalysed by 3'-phosphoadenosine 5'-phosphosulfate synthase: APS1 (124836116).
- Pyruvate + L-Aspartate 4-semialdehyde => (2S,4S)-4-Hydroxy-2,3,4,5-tetrahydrodipicolinate. L-Aspartate 4-semialdehyde + Pyruvate <=> (2S,4S)-4-Hydroxy-2,3,4,5-tetrahydrodipicolinate + H2O (R10147, EC 4.3.3.7). Catalysed by 4-hydroxy-tetrahydrodipicolinate synthase: 124820425, DHDPS2 (124847893).
- (2S,4S)-4-Hydroxy-2,3,4,5-tetrahydrodipicolinate => 2,3,4,5-Tetrahydrodipicolinate. 2,3,4,5-Tetrahydrodipicolinate + NAD+ + H2O <=> (2S,4S)-4-Hydroxy-2,3,4,5-tetrahydrodipicolinate + NADH + H+ (R04198, EC 1.17.1.8). Catalysed by 4-hydroxy-tetrahydrodipicolinate reductase: LOC124843552 (124843552).
- (2S,4S)-4-Hydroxy-2,3,4,5-tetrahydrodipicolinate => 2,3,4,5-Tetrahydrodipicolinate. 2,3,4,5-Tetrahydrodipicolinate + NADP+ + H2O <=> (2S,4S)-4-Hydroxy-2,3,4,5-tetrahydrodipicolinate + NADPH + H+ (R04199, EC 1.17.1.8). Catalysed by 4-hydroxy-tetrahydrodipicolinate reductase: LOC124843552.

## Other genes on the map
- 124822302: LOW QUALITY PROTEIN: aspartate-semialdehyde dehydrogenase-like [K00133; EC 1.2.1.11]

## Compounds on the reference map, across all species
S-Adenosyl-L-methionine; Pyruvate; L-Aspartate; Sulfate; L-Arginine; L-Serine; L-Tyrosine; L-Threonine; Adenylyl sulfate; L-Aspartate 4-semialdehyde; Isonocardicin A; 3-(4-Hydroxyphenyl)pyruvate; Nocardicin E; Nocardicin A; 4-Phospho-L-aspartate; (S)-4-Hydroxymandelate; 4-Hydroxyphenylglyoxylate; 2,3,4,5-Tetrahydrodipicolinate; N-Acetyl-L-2-amino-6-oxopimelate; L-4-Hydroxyphenylglycine; SQ 26180; Nocardicin C; Isonocardicin C; Nocardicin G; (2S,4S)-4-Hydroxy-2,3,4,5-tetrahydrodipicolinate; C20911; C20912; C20913; C20914; C20915; C20916; Tabtoxin; Tabtoxinine-beta-lactam; Isotabtoxin; Tabtoxinine-delta-lactam; N1-Acetyl-tabtoxinine-beta-lactam; Sulfazecin; MM 42842; 3alpha-Hydroxy-3-aminoacylmonobactamic acid

## Related pathways
- Alanine, aspartate and glutamate metabolism; Glycine, serine and threonine metabolism; Lysine biosynthesis; Phenylalanine, tyrosine and tryptophan biosynthesis
